L-threonine biosynthesis in Paraburkholderia solisilvae

Class: Amino-acid biosynthesis. Proteins placed by automatic annotation (unreviewed entries).

Sub-pathway: L-threonine from L-aspartate
Step 1 of 5: aspartate kinase (EC 2.7.2.4). Genes: lysC (LMG29739_04601, A0A6J5EGJ9)
  L-aspartate + ATP = 4-phospho-L-aspartate + ADP [RHEA:23776]
Step 2 of 5: aspartate-semialdehyde dehydrogenase (EC 1.2.1.11). Genes: asd (LMG29739_02696, A0A6J5DWV3)
  L-aspartate 4-semialdehyde + phosphate + NADP(+) = 4-phospho-L-aspartate + NADPH + H(+) [RHEA:24284]
Step 4 of 5: homoserine kinase (EC 2.7.1.39). Genes: thrB (LMG29739_02652, A0A6J5DUV7)
  L-homoserine + ATP = O-phospho-L-homoserine + ADP + H(+) [RHEA:13985]
Step 5 of 5: threonine synthase (EC 4.2.3.1). Genes: thrC (LMG29739_05752, A0A6J5EWF3)
  O-phospho-L-homoserine + H2O = L-threonine + phosphate [RHEA:10840]

Not placed at a step:
Other members. Genes: hom (LMG29739_05751, A0A6J5EY22)
